EMBL GEMs Terribacillus halophilus T h1: Murein Biosynthesis
Organism: Terribacillus halophilus T h1
11 reactions and 4 genes.
The model file names no subsystems; reactions are grouped by the subsystem or pathway that their identifiers have in BiGG, VMH, KEGG or MetaCyc, so a group may be only a fragment of its pathway.

- H2O + Two linked disacharide pentapeptide and tripeptide murein units (uncrosslinked, middle of chain) -> D-Alanine + Two linked disacharide tetrapeptide and tripeptide murein units (uncrosslinked, middle of chain) in the periplasm. Murein D,D-carboxypeptidase (murein5p3p) (periplasm) (EC 3.4.16.4), encoded by WP_077309163.1.
- 2 Undecaprenyl-diphospho-N-acetylmuramoyl-(N-acetylglucosamine)-L-ala-D-glu-meso-2,6-diaminopimeloyl-D-ala-D-ala [cytosol] -> 2 H+ [cytosol] + 2 Undecaprenyl diphosphate [cytosol] + Two linked disacharide pentapeptide murein units (uncrosslinked, middle of chain) [periplasm]. Murein polymerizing transglycosylase, encoded by WP_077309768.1 or WP_077310539.1.
- Two linked disacharide pentapeptide murein units (uncrosslinked, middle of chain) -> D-Alanine + Two disacharide linked murein units, pentapeptide crosslinked tetrapeptide (A2pm->D-ala) (middle of chain) in the periplasm. Murein crosslinking transpeptidase 1A:(A2pm->D-ala) (periplasm), encoded by WP_077306057.1.
- H2O + Two disacharide linked murein units, pentapeptide crosslinked tetrapeptide (A2pm->D-ala) (middle of chain) -> D-Alanine + Two disacharide linked murein units, tetrapeptide corsslinked tetrapeptide (A2pm->D-ala) (middle of chain) in the periplasm. Murein D,D-carboxypeptidase (murein5px4p) (periplasm) (EC 3.4.16.4), encoded by WP_077309163.1.
- Two linked disacharide pentapeptide murein units (uncrosslinked, middle of chain) -> D-Alanyl-D-alanine + Two disacharide linked murein units, pentapeptide corsslinked tripeptide (A2pm->A2pm) (middle of chain) in the periplasm. Murein crosslinking transpeptidase 1B:(A2pm->A2pm) (periplasm), encoded by WP_077306057.1.
- H2O + Two disacharide linked murein units, pentapeptide corsslinked tripeptide (A2pm->A2pm) (middle of chain) -> D-Alanyl-D-alanine + Two disacharide linked murein units, tripeptide crosslinked tripeptide (A2pm->A2pm) (middle of chain) in the periplasm. Murein L,D-carboxypeptidase (murein5px3p) (periplasm) (EC 3.4.17.13), no gene assigned.
- H2O + Two linked disacharide pentapeptide murein units (uncrosslinked, middle of chain) -> D-Alanine + Two linked disacharide pentapeptide and tetrapeptide murein units (uncrosslinked, middle of chain) in the periplasm. Murein D,D-carboxypeptidase (murein5p5p) (periplasm) (EC 3.4.16.4), encoded by WP_077309163.1.
- H2O + Two linked disacharide pentapeptide and tetrapeptide murein units (uncrosslinked, middle of chain) -> D-Alanine + Two linked disacharide tetrapeptide murein units (uncrosslinked, middle of chain) in the periplasm. Murein D,D-carboxypeptidase (murein5p4p) (periplasm) (EC 3.4.16.4), encoded by WP_077309163.1.
- Undecaprenyl-diphospho-N-acetylmuramoyl-(N-acetylglucosamine)-L-ala-D-glu-meso-2,6-diaminopimeloyl-D-ala-D-ala [cytosol] + Two linked disacharide pentapeptide murein units (uncrosslinked, middle of chain) [periplasm] -> H+ [cytosol] + Undecaprenyl diphosphate [cytosol] + Three linked disacharide pentapeptide murein units (uncrosslinked, middle of chain) [periplasm]. Murein polymerizing transglycosylase 2 (three linked units), no gene assigned.
- Three linked disacharide pentapeptide murein units (uncrosslinked, middle of chain) -> 2 D-Alanine + Three disacharide linked murein units (pentapeptide crosslinked tetrapeptide (A2pm->D-ala) tetrapeptide corsslinked tetrapeptide (A2pm->D-ala)) (middle of chain) in the periplasm. Murein crosslinking transpeptidase 1A:(A2pm->D-ala) (periplasm), encoded by WP_077306057.1.
- H2O + Three disacharide linked murein units (pentapeptide crosslinked tetrapeptide (A2pm->D-ala) tetrapeptide corsslinked tetrapeptide (A2pm->D-ala)) (middle of chain) -> D-Alanine + Three disacharide linked murein units (tetrapeptide crosslinked tetrapeptide (A2pm->D-ala) & tetrapeptide corsslinked tetrapeptide (A2pm->D-ala)) (middle of chain) in the periplasm. Murein D,D-carboxypeptidase (murein5px4px4p) (periplasm) (EC 3.4.16.4), encoded by WP_077309163.1.

Genes: WP_077306057.1, WP_077309163.1, WP_077309768.1, WP_077310539.1